Pathway: Chlorocyclohexane and chlorobenzene degradation - Comamonas resistens
KEGG pathway crj00361
Organism: Comamonas resistens (Prokaryotes > Bacteria > Betaproteobacteria > Comamonas)
Genes are placed on KEGG's reference pathway by orthology. The organism may not use every step.
Class: Metabolism > Xenobiotics biodegradation and metabolism

## Reactions
  Chloranil => Tetrachlorohydroquinone. Tetrachlorohydroquinone + NAD+ <=> Chloranil + NADH + H+ (R11585, EC 1.1.1.404). Catalysed by tetrachlorobenzoquinone reductase: QMY55_23530.
  2,5-Dichloro-carboxymethylenebut-2-en-4-olide => 2,5-Dichloro-4-oxohex-2-enedioate. 2,5-Dichloro-carboxymethylenebut-2-en-4-olide + H2O <=> 2,5-Dichloro-4-oxohex-2-enedioate (R06835, EC 3.1.1.45). Catalysed by carboxymethylenebutenolidase: QMY55_01350, QMY55_05105.
  cis-2-Chloro-4-carboxymethylenebut-2-en-1,4-olide => 2-Chloromaleylacetate. cis-2-Chloro-4-carboxymethylenebut-2-en-1,4-olide + H2O <=> 2-Chloromaleylacetate (R05511, EC 3.1.1.45). Catalysed by carboxymethylenebutenolidase: QMY55_01350, QMY55_05105.
  trans-4-Carboxymethylenebut-2-en-4-olide => 2-Maleylacetate. trans-4-Carboxymethylenebut-2-en-4-olide + H2O <=> 2-Maleylacetate (R06838, EC 3.1.1.45). Catalysed by carboxymethylenebutenolidase: QMY55_01350, QMY55_05105.
  cis-4-Carboxymethylenebut-2-en-4-olide => 2-Maleylacetate. cis-4-Carboxymethylenebut-2-en-4-olide + H2O <=> 2-Maleylacetate (R03893, EC 3.1.1.45). Catalysed by carboxymethylenebutenolidase: QMY55_01350, QMY55_05105.
  Protoanemonin => cis-Acetylacrylate. Protoanemonin + H2O <=> cis-Acetylacrylate (R05510, EC 3.1.1.45). Catalysed by carboxymethylenebutenolidase: QMY55_01350, QMY55_05105.
  2,3,5-Trichlorodienelactone => 2,3,5-Trichloromaleylacetate. 2,3,5-Trichlorodienelactone + H2O <=> 2,3,5-Trichloromaleylacetate (R09136, EC 3.1.1.45). Catalysed by carboxymethylenebutenolidase: QMY55_01350, QMY55_05105.
